Pathway: Glyoxylate and dicarboxylate metabolism - Eumetopias jubatus (Steller sea lion)
KEGG pathway eju00630
Organism: Eumetopias jubatus (Steller sea lion) (Eukaryotes > Animals > Mammals > Carnivora)
Genes are placed on KEGG's reference pathway by orthology. The organism may not use every step.
Class: Metabolism > Carbohydrate metabolism

## Propanoyl-CoA metabolism, propanoyl-CoA => succinyl-CoA (module M00741, complete in this genome)
1. Propanoyl-CoA => (S)-Methylmalonyl-CoA. ATP + Propanoyl-CoA + HCO3- <=> ADP + Orthophosphate + (S)-Methylmalonyl-CoA (R01859, EC 6.4.1.3). Catalysed by propionyl-CoA carboxylase alpha subunit: PCCA (114215829); propionyl-CoA carboxylase beta subunit: PCCB (114205676).
2. (S)-Methylmalonyl-CoA => (R)-Methylmalonyl-CoA. (R)-Methylmalonyl-CoA <=> (S)-Methylmalonyl-CoA (R02765, EC 5.1.99.1). Catalysed by methylmalonyl-CoA/ethylmalonyl-CoA epimerase: MCEE (114223846).
3. (R)-Methylmalonyl-CoA <=> Succinyl-CoA (R00833, EC 5.4.99.2). Catalysed by methylmalonyl-CoA mutase: MMUT (114204540).

## Photorespiration (module M00532, partly present)
1. D-Ribulose 1,5-bisphosphate => 2-Phosphoglycolate + 3-Phospho-D-glycerate. Reaction R03140. No gene is listed for this step.
2. 2-Phosphoglycolate => Glycolate. 2-Phosphoglycolate + H2O <=> Glycolate + Orthophosphate (R01334, EC 3.1.3.18). Catalysed by phosphoglycolate phosphatase: PGP (114215726).
3. Glycolate + Oxygen <=> Glyoxylate + Hydrogen peroxide (R00475, EC 1.1.3.15). Catalysed by (S)-2-hydroxy-acid oxidase: HAO2 (114208118), HAO1 (114216435).
4. Hydrogen peroxide => Oxygen. 2 Hydrogen peroxide <=> Oxygen + 2 H2O (R00009, EC 1.11.1.6). Catalysed by catalase: CAT (114196902).
5. From the product of step 3: Glyoxylate + L-Glutamate => 2-Oxoglutarate + Glycine. Glycine + 2-Oxoglutarate <=> Glyoxylate + L-Glutamate (R00372, EC 2.6.1.44). Catalysed by alanine-glyoxylate transaminase / (R)-3-amino-2-methylpropionate-pyruvate transaminase: AGXT2 (114204858); alanine-glyoxylate transaminase / serine-glyoxylate transaminase / serine-pyruvate transaminase: AGXT (114210876).
* Alternative to step 5: Glyoxylate => Glycine. L-Alanine + Glyoxylate <=> Pyruvate + Glycine (R00369, EC 2.6.1.44). Catalysed by alanine-glyoxylate transaminase / (R)-3-amino-2-methylpropionate-pyruvate transaminase: AGXT2; alanine-glyoxylate transaminase / serine-glyoxylate transaminase / serine-pyruvate transaminase: AGXT.
6. Glycine => L-Serine. 5,10-Methylenetetrahydrofolate + Glycine + H2O <=> Tetrahydrofolate + L-Serine (R00945, EC 2.1.2.1). Catalysed by glycine hydroxymethyltransferase: SHMT1 (114198195), SHMT2 (114215070).
7. L-Serine + Glyoxylate <=> Hydroxypyruvate + Glycine (R00588, EC 2.6.1.45). Catalysed by alanine-glyoxylate transaminase / serine-glyoxylate transaminase / serine-pyruvate transaminase: AGXT.
8. Hydroxypyruvate => D-Glycerate. D-Glycerate + NAD+ <=> Hydroxypyruvate + NADH + H+ (R01388, EC 1.1.1.81). Catalysed by glyoxylate/hydroxypyruvate reductase: GRHPR (114213561). Alternatively: D-Glycerate + NADP+ <=> Hydroxypyruvate + NADPH + H+ (R01392, EC 1.1.1.79, 1.1.1.81). Catalysed by glyoxylate/hydroxypyruvate reductase: GRHPR.
9. D-Glycerate => 3-Phospho-D-glycerate. Reaction R01514. No gene is listed for this step.
10. From the product of step 7: Glycine => Ammonia. Glycine + Tetrahydrofolate + NAD+ <=> 5,10-Methylenetetrahydrofolate + Ammonia + CO2 + NADH + H+ (R01221, EC 1.4.1.27). Catalysed by glycine cleavage system P protein (glycine dehydrogenase): GLDC (114212435); dihydrolipoyl dehydrogenase: DLD (114201700); glycine cleavage system T protein (aminomethyltransferase): AMT (114225105); glycine cleavage system H protein: 114197863, GCSH (114201259), 114203057, 114203058, 114208552, 114209064, 114214630, 114216557, 114219993.

## Glyoxylate cycle (module M00012, partly present)
1. Acetyl-CoA + Oxaloacetate <=> Citrate. Citrate + CoA <=> Acetyl-CoA + H2O + Oxaloacetate (R00351, EC 2.3.3.1). Catalysed by citrate synthase: CS (114214865).
2. Citrate <=> cis-Aconitate. Citrate <=> cis-Aconitate + H2O (R01325, EC 4.2.1.3). Catalysed by aconitate hydratase: ACO1 (114218168), ACO2 (114218348).
3. cis-Aconitate <=> Isocitrate. Isocitrate <=> cis-Aconitate + H2O (R01900, EC 4.2.1.3). Catalysed by aconitate hydratase: ACO1, ACO2.
4. Isocitrate => Glyoxylate. Reaction R00479. No gene is listed for this step.
5. Acetyl-CoA + Glyoxylate => (S)-Malate. Reaction R00472 or R00473 then R10612. No gene is listed for this step.
6. (S)-Malate <=> Oxaloacetate. (S)-Malate + NAD+ <=> Oxaloacetate + NADH + H+ (R00342, EC 1.1.1.37). Catalysed by malate dehydrogenase: MDH1 (114198302); malate dehydrogenase: 114199971, 114210027, 114211982, MDH2 (114214464).

## Further reactions
* Acetyl-CoA => Acetoacetyl-CoA. 2 Acetyl-CoA <=> CoA + Acetoacetyl-CoA (R00238, EC 2.3.1.9). Catalysed by acetyl-CoA C-acetyltransferase: ACAT2 (114209259), ACAT1 (114211295).
* (2S)-Ethylmalonyl-CoA <=> (2R)-Ethylmalonyl-CoA (R09979, EC 5.1.99.1). Catalysed by methylmalonyl-CoA/ethylmalonyl-CoA epimerase: MCEE.
* Glycolate <=> Glyoxylate. Glycolate + NADP+ <=> Glyoxylate + NADPH + H+ (R00465, EC 1.1.1.79). Catalysed by glyoxylate/hydroxypyruvate reductase: GRHPR.
* L-Glutamate => L-Glutamine. ATP + L-Glutamate + Ammonia <=> ADP + Orthophosphate + L-Glutamine (R00253, EC 6.3.1.2). Catalysed by glutamine synthetase: GLUL (114222813).
* Hydroxypyruvate <=> 2-Hydroxy-3-oxopropanoate (R01394, EC 5.3.1.22). Catalysed by hydroxypyruvate isomerase: HYI (114224137).
* D-Glycerate => 2-Phospho-D-glycerate. D-Glycerate + ATP <=> 2-Phospho-D-glycerate + ADP (R08572, EC 2.7.1.165). Catalysed by glycerate 2-kinase: GLYCTK (114225115).
* Acetate => Acetyl-CoA. ATP + Acetate + CoA <=> AMP + Diphosphate + Acetyl-CoA (R00235, EC 6.2.1.1). Catalysed by acetyl-CoA synthetase: ACSS2 (114220615), ACSS1 (114224502).
* 4-Hydroxy-2-oxoglutarate <=> Pyruvate + Glyoxylate (R00470, EC 4.1.3.16). Catalysed by 4-hydroxy-2-oxoglutarate aldolase: HOGA1 (114205383).
* N-Formylderivatives => Formate. L-Formylkynurenine + H2O <=> Formate + L-Kynurenine (R01959, EC 3.5.1.9). Catalysed by arylformamidase: AFMID (114216259).

## Modules complete in this genome
* Propanoyl-CoA metabolism, propanoyl-CoA => succinyl-CoA (M00741)
* Glycine cleavage system (M00621)
